Exopolysaccharide biosynthesis - Tatumella ptyseos
KEGG pathway tpty00543
Organism: Tatumella ptyseos (Prokaryotes > Bacteria > Enterobacteria > Tatumella)
The steps and any description are KEGG's general ones. This genome's genes are matched to them by orthology.
Class: Metabolism > Glycan biosynthesis and metabolism

Genes:
* wecA (NCTC11468_03542): Undecaprenyl-phosphate alpha-N-acetylglucosaminyl 1-phosphate transferase [K02851; EC 2.7.8.33, 2.7.8.35]
* tagA (NCTC11468_03531): Putative N-acetylmannosaminyltransferase [K02852; EC 2.4.1.180]
* wecF (NCTC11468_03533): 4-alpha-L-fucosyltransferase [K12582; EC 2.4.1.325]
* cysE_1 (NCTC11468_00435): Serine acetyltransferase [K00640; EC 2.3.1.30]
* cysE_2 (NCTC11468_03709): Serine acetyltransferase [K00640; EC 2.3.1.30]
